L-threonine biosynthesis in Tulasnella calospora MUT 4182

Class: Amino-acid biosynthesis. Proteins placed by automatic annotation (unreviewed entries).

Sub-pathway: L-threonine from L-aspartate
Step 2 of 5: aspartate-semialdehyde dehydrogenase (EC 1.2.1.11). Genes: M407DRAFT_25644 (A0A0C3Q6J7)
  L-aspartate 4-semialdehyde + phosphate + NADP(+) = 4-phospho-L-aspartate + NADPH + H(+) [RHEA:24284]
Step 3 of 5: homoserine dehydrogenase (EC 1.1.1.3). Genes: M407DRAFT_79895 (A0A0C3QAG0)
  L-homoserine + NADP(+) = L-aspartate 4-semialdehyde + NADPH + H(+) [RHEA:15761]
Step 4 of 5: homoserine kinase (EC 2.7.1.39). Genes: M407DRAFT_74077 (A0A0C3LZG3)
  L-homoserine + ATP = O-phospho-L-homoserine + ADP + H(+) [RHEA:13985]

Not placed at a step:
Other members. Genes: M407DRAFT_244563 (A0A0C3Q4W8)
